Organism: Ferroplasma acidarmanus Fer1. Proteins placed by automatic annotation (unreviewed entries).

Member: 5,8-dihydroxy-2-naphthoate synthase (EC 4.1.99.29). Genes: mqnD (FACI_IFERC00001G1030, S0ASC5)
  cyclic dehypoxanthinylfutalosinate = 1,4-dihydroxy-6-naphthoate + dihydroxyacetone [RHEA:33087]
Other members. Genes: FACI_IFERC00001G1510 (S0ATM2)

Pathway: menaquinone biosynthesis (quinol/quinone metabolism) in Ferroplasma acidarmanus Fer1.
